Organism: Gordonia lacunae. Proteins placed by automatic annotation (unreviewed entries).

Sub-pathway: phenylpyruvate from prephenate
Step 1 of 1: prephenate dehydratase (EC 4.2.1.51). Genes: pheA (CA982_00195, A0A2C9ZJB6)
  prephenate + H(+) = 3-phenylpyruvate + CO2 + H2O [RHEA:21648]

Pathway: L-phenylalanine biosynthesis (amino-acid biosynthesis) in Gordonia lacunae.
